o-diquinones biosynthesis

Organism: Prunus persica
Source: PpersicaCyc enzyme list, placed on PMN pathways by enzyme name (computationally predicted pathway/genome database)

Steps:
1. 2 catechol + dioxygen => 2 H2O + 2 1,2-benzoquinone (EC 1.10.3.1; CATECHOL-OXIDASE-RXN)
   enzyme: catechol oxidase, encoded by Prupe.4G041900, Prupe.4G041500, Prupe.4G041800, Prupe.8G095500, Prupe.4G042000, Prupe.4G041700, Prupe.4G042100, Prupe.4G041400

Genes (8): Prupe.4G041900, Prupe.4G041500, Prupe.4G041800, Prupe.8G095500, Prupe.4G042000, Prupe.4G041700, Prupe.4G042100, Prupe.4G041400

Identifier: PWY-6752
Synonyms: biosynthesis of o-diquinones; fruit browning
Pathway class: Aromatic Compound Biosynthesis
Expected taxonomic range: Embryophyta
Expected taxonomic range: Embryophyta
References: PMID 20039636, 7948897, 15826049, 7678763, 8098228

Summary (from the reference record of this pathway):
One of the reasons for fruit browning is the catalytic oxidation of phenolic substrates by polyphenoloxidase (PPO). Polyphenol oxidases catalyze two distinct reactions: the hydroxylation of monophenols to o-diphenols (EC 1.14.18.1), and the dehydrogenation of o-dihydroxyphenols to o-quinones (EC 1.10.3.1). The products of the latter reaction are strong electrophiles that autoxidize, forming melanin, and are also capable of covalently modifying and crosslinking a variety of cellular nucleophiles. The formation of quinone adducts, usually brown or black, is the primary effect of PPO on fruit browning [PMID 7678763]. Some PPO endogenous substrates that have been identified in the pericarp tissues include flavan-3-ols and their dimers in lychee and longan, proanthocyanidins, (+)-catechin, and phlorizin in apple, dopamine in banana, and (-)-epicatechin and proanthocyanidin A2 in rambutan [PMID 20722899]. This pathway shows the biosynthesis of a typical o-diquinone, 1,2-benzoquinone, by the action of catechol oxidases in potato tubers [PMID 7678763] and fruits of tomato plants [PMID 8098228]. In tomato the PPOs belong to a gene family of seven members. They fall into three structural classes and all are located on chromosome 8. The PPOs encode copper-binding sites typical of bacterial and fungal PPOs [PMID 8098228]. Understanding this pathway is crucial to finding ways of delaying or preventing browning, as pericarp browning of fruits has serious commercial implications for storage and transport
